Pathway: Phosphonate and phosphinate metabolism - Streptomyces griseoincarnatus
KEGG pathway sgro00440
Organism: Streptomyces griseoincarnatus (Prokaryotes > Bacteria > Actinomycetota > Streptomyces)
Genes are placed on KEGG's reference pathway by orthology. The organism may not use every step.
Class: Metabolism > Metabolism of other amino acids

Natural products containing carbon-phosphorous bonds, so-called C-P compounds, are derivatives of phosphonate and phosphinate with substitution of alkyl group for hydrogen of phosphorus-hydrogen bonds. C-P compounds have been found in many organisms, but only protists and bacteria, mostly Actinobacteria, have biosynthetic capacity. A common reaction in the biosynthetic pathway is C-P bond forming reaction from phosphoenolpyruvate (PEP) to phosphonopyruvate (PnPy) catalyzed by PEP phosphomutase. 2-Aminoethylphosphonate (AEP) is the most abundant C-P compound in the natural world. AEP derivatives include phosphonoprotein, phosphonoglycan, and phosphonolipid. Other known C-P compounds are bioactive substances used in medicine (antibiotics) and agriculture (herbicide) such as fosfomycin, FR-33289, rhizocticin, and bialaphos.

Reactions:
* Demethylphosphinothricin => N-Acetyldemethylphosphinothricin. Demethylphosphinothricin + Acetyl-CoA <=> N-Acetyldemethylphosphinothricin + CoA (R08871, EC 2.3.1.183). Catalysed by phosphinothricin acetyltransferase: UBV09_14260.
* L-Phosphinothricin => N-Acetylphosphinothricin. Acetyl-CoA + L-Phosphinothricin <=> CoA + N-Acetylphosphinothricin (R08938, EC 2.3.1.183). Catalysed by phosphinothricin acetyltransferase: UBV09_14260.
